MapMan bin: Phytohormone action > gibberellin > biosynthesis > gibberellin 20-oxidase
Species: Setaria viridis
Database: MapMan bin assignment (PLAZA 5.0)
Identifier: 11.6.1.5
Parent bin: Phytohormone action > gibberellin > biosynthesis

Genes assigned to this bin (4):
- LOC117856825 (gibberellin 20 oxidase 2)
- LOC117847800 (gibberellin 20 oxidase 2)
- LOC117843972 (gibberellin 20 oxidase 3)
- LOC117836510 (gibberellin 20 oxidase 1-D)
